L-lysine degradation via saccharopine pathway in Fusarium tjaetaba

Class: Amino-acid degradation. Proteins placed by automatic annotation (unreviewed entries).

Other members. Genes: FTJAE_5562 (A0A8H5VX78), FTJAE_1987 (A0A8H5W2L0)
